MapMan bin: Amino acid metabolism > biosynthesis > pyruvate family > pyruvate-derived amino acids > acetolactate synthase complex > regulatory subunit
Species: Asparagus officinalis
Database: MapMan bin assignment (PLAZA 5.0)
Identifier: 4.1.3.2.1.2
Parent bin: Amino acid metabolism > biosynthesis > pyruvate family > pyruvate-derived amino acids > acetolactate synthase complex

Genes assigned to this bin (2):
- evm.TU.AsparagusV1_08.2.V1.1
- evm.TU.AsparagusV1_09.518.V1.1
